Nucleotide metabolism > purines > salvage pathway > adenosine kinase
Ceratophyllum demersum, MapMan bin assignment (PLAZA 5.0)

Identifier: 6.1.3.3
Parent bin: Nucleotide metabolism > purines > salvage pathway

Genes assigned to this bin (3):
- CDE04G0904
- CDE06G1430
- CDE06G1839
